Organism: Anopheles minimus. Proteins placed by automatic annotation (unreviewed entries).

Sub-pathway: CTP from UDP
Step 2 of 2: CTP synthase (glutamine hydrolyzing) (EC 6.3.4.2). Genes: AMIN001479 (A0A182VTT6)
  UTP + L-glutamine + ATP + H2O = CTP + L-glutamate + ADP + phosphate + 2 H(+) [RHEA:26426]

Pathway: CTP biosynthesis via de novo pathway (pyrimidine metabolism) in Anopheles minimus.
